KBase model GCF_000013445.1, a genome-scale metabolic model of Methanospirillum hungatei JF-1: subsystems with one or two reactions
The model file names no subsystems; reactions are grouped by the subsystem or pathway that their identifiers have in BiGG, VMH, KEGG or MetaCyc, so a group may be only a fragment of its pathway.

Biosynthesis of siderophore group nonribosomal peptides
1. Isochorismate pyruvate-hydrolase (rxn02177_c0), EC 3.3.2.1
   H2O + Isochorismate → Pyruvate + 2,3-Dihydroxy-2,3-dihydrobenzoate  (cytosol)
   Genes: MHUN_RS08095

Oxidative Phosphorylation
1. hydrogenase (ubiquinone-8: 2 protons) (rxn10118_c0), EC 1.18.99.1
   2 H+ [cytosol] + H2 [cytosol] + Ubiquinone-8 [cytosol] → 2 H+ [extracellular space] + Ubiquinol-8 [cytosol]
   Genes: MHUN_RS09485 and MHUN_RS09505 and MHUN_RS09500 and MHUN_RS09490 and MHUN_RS09480
2. succinate dehyrdogenase (rxn10126_c0)
   FADH2 + Ubiquinone-8 → FAD + H+ + Ubiquinol-8  (cytosol)
   Genes: tfrA [MHUN_RS15930] and tfrB [MHUN_RS15925]

(aminomethyl)phosphonate degradation
1. diphosphate phosphohydrolase (rxn00001_c0), EC 3.6.1.1
   H2O + PPi → 2 Phosphate + H+  (cytosol)
   Genes: MHUN_RS06075

Transport, extracellular
1. Na+/Proline-L symporter (rxn05221_c0)
   L-Proline [extracellular space] + Na+ [extracellular space] ⇌ L-Proline [cytosol] + Na+ [cytosol]
   Genes: MHUN_RS12100 and MHUN_RS04615
2. calcium transport in/out via proton antiporter (rxn05514_c0), EC 2.A.19.-.-
   Ca2+ [extracellular space] + H+ [cytosol] → Ca2+ [cytosol] + H+ [extracellular space]

Cysteine Metabolism
1. O3-acetyl-L-serine:thiosulfate 2-amino-2-carboxyethyltransferase (reducing, L-cysteine-forming) (rxn05733_c0), EC 2.5.1.47, 2.5.1.49
   H2S2O3 + O-Acetyl-L-serine + trdrd → Acetate + H+ + Sulfite + L-Cysteine + trdox  (cytosol)
   Genes: cysK [MHUN_RS11340]

Transport, Vacuolar
1. H2Ot5 (rxn05319_c0)
   H2O [cytosol] → H2O [extracellular space]
2. L-lysine transport out via proton antiport reversible (rxn05305_c0)
   L-Lysine [cytosol] + H+ [extracellular space] ⇌ L-Lysine [extracellular space] + H+ [cytosol]
   Genes: MHUN_RS07505

Inositol phosphate metabolism
1. 1D-myo-Inositol 1-phosphate phosphohydrolase (rxn00881_c0), EC 3.1.3.25
   H2O + Inositol 1-phosphate → Phosphate + L-Inositol  (cytosol)
   Genes: MHUN_RS04720
2. 1D-myo-Inositol 4-phosphate phosphohydrolase (rxn00882_c0), EC 3.1.3.25
   H2O + Inositol 4-phosphate → Phosphate + L-Inositol  (cytosol)
   Genes: MHUN_RS04720

Purine and Pyrimidine Biosynthesis
1. dihydroorotic acid (menaquinone-8) (rxn08336_c0), EC 1.3.3.1
   S-Dihydroorotate + Menaquinone 8 → Orotate + Menaquinol 8  (cytosol)
   Genes: MHUN_RS06055 and MHUN_RS06050 and MHUN_RS05855

Phenylalanine metabolism
1. acetaldehyde:NAD+ oxidoreductase (CoA-acetylating) (rxn00171_c0), EC 1.2.1.10
   NAD + CoA + Acetaldehyde ⇌ NADH + Acetyl-CoA + H+  (cytosol)
   Genes: ercA [MHUN_RS00885]
2. L-Phenylalanine:2-oxoglutarate aminotransferase (rxn00493_c0), EC 2.6.1.1, 2.6.1.5, 2.6.1.57
   2-Oxoglutarate + L-Phenylalanine ⇌ L-Glutamate + Phenylpyruvate  (cytosol)
   Genes: hisC [MHUN_RS13170]

Peptidoglycan Metabolism
1. Undecaprenyl-diphospho-N-acetylmuramoyl-(N-acetylglucosamine)- (rxn03406_c0), EC 6.3.1.2
   ATP + NH3 + Undecaprenyl-diphospho-N-acetylmuramoyl-(N-acetylglucosamine)-L-alanyl-D-glutamyl-L-lysyl-D-alanyl-D-alanine → ADP + Phosphate + H+ + Undecaprenyl-diphospho-N-acetylmuramoyl-(N-acetylglucosamine)-L-alanyl-D-glutaminyl-L-lysyl-D-alanyl-D-alanine  (cytosol)
   Genes: glnA [MHUN_RS04080]

Synthesis and degradation of ketone bodies
1. acetyl-CoA:acetoacetyl-CoA C-acetyltransferase (thioester-hydrolysing, carboxymethyl-forming) (rxn01454_c0), EC 2.3.3.10, 4.1.3.5
   H2O + Acetyl-CoA + Acetoacetyl-CoA → CoA + H+ + HMG-CoA  (cytosol)
   Genes: MHUN_RS00785

Pentose and glucuronate interconversions
1. UTP:alpha-D-glucose-1-phosphate uridylyltransferase (rxn00213_c0), EC 2.7.7.9
   UTP + Glucose-1-phosphate ⇌ PPi + UDP-glucose  (cytosol)
   Genes: galU [MHUN_RS10975] and galU [MHUN_RS16060]

Galactose metabolism
1. ATP:D-tagatose-6-phosphate 1-phosphotransferase (rxn02314_c0), EC 2.7.1.11, 2.7.1.144, 2.7.1.56
   ATP + D-Tagatose 6-phosphate ⇌ ADP + H+ + D-Tagatose 1,6-biphosphate  (cytosol)
   Genes: pfkA [MHUN_RS02905] and MHUN_RS07660
2. UDPglucose 4-epimerase (rxn00214_c0), EC 5.1.3.2
   UDP-glucose ⇌ UDP-galactose  (cytosol)
   Genes: MHUN_RS02330 and MHUN_RS10995 and MHUN_RS11085 and MHUN_RS16065 and MHUN_RS16085

superpathway of chorismate metabolism
1. GTP 7,8-8,9-dihydrolase (rxn00299_c0), EC 3.5.4.16
   H2O + GTP → Formate + H+ + 7,8-Dihydroneopterin 3'-triphosphate  (cytosol)
   Genes: mptA [MHUN_RS12135]
2. 1,4-dihydroxy-2-naphthoate octaprenyltransferase (rxn08333_c0), EC 2.5.1.74
   1-4-Dihydroxy-2-naphthoate + Farnesylfarnesylgeraniol → CO2 + PPi + 2-Demethylmenaquinol 8  (cytosol)

Lysine degradation
1. 6-Amino-2-oxohexanoate cyclation (rxn02916_c0)
   2-Oxo-6-aminocaproate → H2O + H+ + delta1-Piperideine-2-carboxylate  (cytosol)

Nitrogen metabolism
1. carbonate hydro-lyase (carbon-dioxide-forming) (rxn00102_c0), EC 4.2.1.1
   H+ + H2CO3 ⇌ H2O + CO2  (cytosol)
   Genes: MHUN_RS06730 and MHUN_RS09515

Citric Acid Cycle
1. fumarate reductase (rxn08527_c0), EC 1.3.99.1
   Fumarate + Menaquinol 8 ⇌ Succinate + Menaquinone 8  (cytosol)
   Genes: tfrA [MHUN_RS15930] or (tfrB [MHUN_RS15925] and tfrA [MHUN_RS15930])
2. fumarate reductase (rxn08528_c0), EC 1.3.99.1
   Fumarate + 2-Demethylmenaquinol 8 ⇌ Succinate + 2-Demethylmenaquinone 8  (cytosol)
   Genes: tfrA [MHUN_RS15930] or (tfrB [MHUN_RS15925] and tfrA [MHUN_RS15930])

rubber biosynthesis
1. Farnesyl diphosphate:Isopentenyl diphosphate farnesyl cistransferase (rxn03843_c0), EC 2.5.1.-
   Isopentenyldiphosphate + Farnesyldiphosphate → PPi + H+ + trans,trans,cis-Geranylgeranyl diphosphate  (cytosol)
   Genes: MHUN_RS04115

Glutathione metabolism
1. L-cysteinylglycine dipeptidase (rxn00650_c0), EC 3.4.11.1, 3.4.11.2, 3.4.11.23
   H2O + Cys-Gly ⇌ Glycine + L-Cysteine  (cytosol)
   Genes: map [MHUN_RS12160]
2. glutathione gamma-glutamylaminopeptidase (rxn00350_c0), EC 2.3.2.2, 3.4.19.13
   L-Glutamate + Cys-Gly → H2O + GSH  (cytosol)

adenosylcobalamin biosynthesis II (aerobic)
1. S-adenosyl-L-methionine:uroporphyrinogen-III C-methyltransferase (rxn05005_c0), EC 2.1.1.107
   S-Adenosyl-L-methionine + UroporphyrinogenIII ⇌ S-Adenosyl-homocysteine + H+ + Precorrin 1  (cytosol)
   Genes: cobA [MHUN_RS13340]
2. S-adenosyl-L-methionine:precorrin-1 C-methyltransferase (rxn05006_c0), EC 2.1.1.107
   S-Adenosyl-L-methionine + Precorrin 1 ⇌ S-Adenosyl-homocysteine + Precorrin 2  (cytosol)
   Genes: cobA [MHUN_RS13340]

Butanoate metabolism
1. Acetoacetate:CoA ligase (AMP-forming) (rxn00988_c0), EC 6.2.1.16
   ATP + CoA + Acetoacetate → PPi + AMP + H+ + Acetoacetyl-CoA  (cytosol)
   Genes: MHUN_RS16480 and MHUN_RS12765 and MHUN_RS08500
2. acetyl-CoA: 4-hydroxybutanoate CoA transferase (rxn03641_c0), EC 2.8.3.-
   Acetyl-CoA + 4-Hydroxybutanoate ⇌ Acetate + 4-Hydroxybutyryl-CoA  (cytosol)
   Genes: MHUN_RS08155

Vitamin B6 metabolism
1. O-Phospho-4-hydroxy-L-threonine phospho-lyase (adding water) (rxn03446_c0), EC 4.2.3.1
   H2O + 4-(Phosphonooxy)-threonine → Phosphate + 4-Hydroxy-L-threonine  (cytosol)
   Genes: thrC [MHUN_RS08460]
2. Pyridoxal 5-phosphate synthase (rxn05144_c0)
   L-Glutamine + Glyceraldehyde3-phosphate + D-Ribulose5-phosphate → 3 H2O + Phosphate + Pyridoxal phosphate + L-Glutamate + H+  (cytosol)
   Genes: pdxT [MHUN_RS12085] or pdxS [MHUN_RS12080]

aerobic respiration I (cytochrome c)
1. fumarate reductase complex (i.e. FRD, involved in anaerobic respiration, repressed in aerobic respiration) (rxn09272_c0), EC 1.3.5.1, 1.3.99.1
   Succinate + Ubiquinone-8 ⇌ Fumarate + Ubiquinol-8  (cytosol)
   Genes: tfrA [MHUN_RS15930] or (tfrB [MHUN_RS15925] and tfrA [MHUN_RS15930])

Benzoate degradation
1. 4-Carboxymuconolactone carboxy-lyase (rxn02483_c0), EC 4.1.1.44
   H+ + 4-Carboxymuconolactone → CO2 + 3-oxoadipate-enol-lactone  (cytosol)
   Genes: MHUN_RS08200
2. 4-Carboxymethylbut-3-en-4-olide enol-lactonohydrolase (rxn02144_c0), EC 3.1.1.24
   H2O + 3-oxoadipate-enol-lactone → H+ + 3-Oxoadipate  (cytosol)
   Genes: MHUN_RS02235

Fatty acid elongation
1. butanoyl-CoA:acetyl-CoA C-butanoyltransferase (rxn00874_c0), EC 2.3.1.16, 2.3.1.9
   Acetyl-CoA + Butyryl-CoA ⇌ CoA + 3-Oxohexanoyl-CoA  (cytosol)
   Genes: MHUN_RS00780

pyruvate to cytochrome bo oxidase electron transfer
1. pyruvic (cytochrome b1) dehydrogenase (rxn09167_c0), EC 1.2.2.2, 1.2.5.1
   H2O + Pyruvate + Ubiquinone-8 → CO2 + Acetate + Ubiquinol-8  (cytosol)
   Genes: MHUN_RS03320

long-chain fatty acid activation
1. acyl-coenzyme A ligase (rxn09449_c0), EC 6.2.1.3
   ATP + CoA + ocdca ⇌ PPi + AMP + H+ + strcoa  (cytosol)
   Genes: MHUN_RS16480 and MHUN_RS12765 and MHUN_RS08500
2. acyl-coenzyme A ligase (rxn05736_c0), EC 6.2.1.3
   ATP + CoA + Myristic acid → PPi + AMP + H+ + Myristoyl-CoA  (cytosol)
   Genes: MHUN_RS16480 and MHUN_RS12765 and MHUN_RS08500

Central Metabolism
1. 2-oxoglutarate synthase (rev) (rxn05939_c0), EC 1.2.7.3
   CO2 + H+ + Succinyl-CoA + Reducedferredoxin ⇌ CoA + 2-Oxoglutarate + Oxidizedferredoxin  (cytosol)
   Genes: (MHUN_RS15635 and MHUN_RS00495) or MHUN_RS00505 or (MHUN_RS00500 and MHUN_RS15640) or MHUN_RS00490

Carbon fixation pathways in prokaryotes
1. Succinate:(acceptor) oxidoreductase (rxn00288_c0), EC 1.3.99.1
   Fumarate + FADH2 → FAD + Succinate + H+  (cytosol)
   Genes: tfrB [MHUN_RS15925] and tfrA [MHUN_RS15930]

Channel-type facilitator
1. potassium transport out via proton antiport (rxn05596_c0), EC 2.A.37.-.-
   H+ [extracellular space] + K+ [cytosol] ⇌ H+ [cytosol] + K+ [extracellular space]
   Genes: MHUN_RS03365 and MHUN_RS03360 and MHUN_RS03230

arsenic detoxification (mammals)
1. arsenite transporter via uniport (rxn05507_c0)
   Arsenite [cytosol] ⇌ Arsenite [extracellular space]
   Genes: MHUN_RS15835

superpathway of histidine, purine, and pyrimidine biosynthesis
1. (S)-dihydroorotate:quinone oxidoreductase (rxn08335_c0), EC 1.3.3.1, 1.3.5.2
   S-Dihydroorotate + Ubiquinone-8 → Orotate + Ubiquinol-8  (cytosol)
   Genes: MHUN_RS06055 and MHUN_RS06050 and MHUN_RS05855

Transport, Outer Membrane Porin
1. Potassium uptake (rxn05206_c0), EC 1.A.1.-.-
   K+ [extracellular space] ⇌ K+ [cytosol]
   Genes: MHUN_RS08195

sedoheptulose bisphosphate bypass
1. ATP:Sedoheptulose 7-phosphate 1-phosphotransferase (rxn01343_c0), EC 2.7.1.11
   ATP + Sedoheptulose7-phosphate ⇌ ADP + H+ + Sedoheptulose 1,7-bisphosphate  (cytosol)
   Genes: MHUN_RS07660 and pfkA [MHUN_RS02905]

Fatty acid activation
1. fatty-acid--CoA ligase (octadecenoate) (rxn09448_c0)
   ATP + CoA + octadecenoate ⇌ PPi + AMP + Octadecenoyl-CoA  (cytosol)
   Genes: MHUN_RS16480 and MHUN_RS12765 and MHUN_RS08500

Alternate Carbon Metabolism
1. Amylomaltase (maltohexaose) (rxn08129_c0), EC 2.4.1.25
   Maltose + Maltohexaose ⇌ D-Glucose + Maltoheptaose  (cytosol)
   Genes: malQ [MHUN_RS02885]

formaldehyde assimilation I (serine pathway)
1. formaldehyde thf binding (rxn12217_c0)
   Formaldehyde + Tetrahydrofolate → H2O + 5-10-Methylenetetrahydrofolate  (cytosol)

Threonine and Lysine Metabolism
1. diaminopimelate dehydrogenase (rxn10484_c0)
   NADPH + NH3 + 2 H+ + tetrahydrodipicolinate → NADP + meso-2,6-Diaminopimelate  (cytosol)

Fatty acid synthesis
1. Fatty acid biosynthesis (n-C18:0) (rxn10954_c0)
   8 H2O + 16 NADP + 7 CO2 + 7 ACP + Octadecanoyl-ACP → 16 NADPH + 15 H+ + Acetoacetyl-ACP + 7 Malonyl-acyl-carrierprotein-  (cytosol)

L-leucine degradation I
1. 4-methyl-2-oxopentanoate:NAD+ oxidoreductase (CoA-mehtylpropanoylating) (rxn01207_c0), EC 1.2.1.25
   NAD + CoA + 4MOP → NADH + CO2 + Isovaleryl-CoA  (cytosol)

Valine, leucine, and isoleucine metabolism
1. 3-isopropylmalate dehydrogenase (rxn13022_c0)
   NAD + 2-Isopropylmalate → NADH + CO2 + 4MOP  (cytosol)

beta-Alanine metabolism
1. L-aspartate 1-carboxy-lyase (beta-alanine-forming) (rxn00346_c0), EC 4.1.1.11, 4.1.1.15
   L-Aspartate + H+ → CO2 + beta-Alanine  (cytosol)
2. (R)-Pantoate:beta-alanine ligase (AMP-forming) (rxn01791_c0), EC 6.3.2.1
   ATP + beta-Alanine + Pantoate → PPi + AMP + 2 H+ + PAN  (cytosol)

Fatty Acid Metabolism
1. stearoyl-CoA desaturase (n-C18:0CoA -> n-C18:1CoA) (rxn09458_c0)
   2 H2O + NADP + Octadecenoyl-CoA → NADPH + O2 + 2 H+ + strcoa  (cytosol)

D-Alanine metabolism
1. D-AlanineD-Alanine ligase (ADP-forming) (rxn00851_c0), EC 6.3.2.4
   ATP + 2 D-Alanine → ADP + Phosphate + H+ + Ala-Ala  (cytosol)

superpathway of (Kdo)2-lipid A biosynthesis
1. D-arabinose-5-phosphate aldose-ketose-isomerase (rxn01117_c0), EC 5.3.1.13
   D-Ribulose5-phosphate → D-Arabinose5-phosphate  (cytosol)

Caffeine metabolism
1. rxn07760 (rxn07760_c0), EC 1.13.12.-
   H2O + NADP + Formaldehyde + XAN → NADPH + O2 + H+ + 1-Methylxanthine  (cytosol)
2. rxn07766 (rxn07766_c0), EC 1.13.12.-
   H2O + NADP + Formaldehyde + 1-Methylxanthine → NADPH + O2 + H+ + Theophylline  (cytosol)

Carbon fixation in photosynthetic organisms
1. D-Fructose 6-phosphate:D-glyceraldehyde-3-phosphate glycolaldehyde transferase (rxn00785_c0), EC 2.2.1.1
   D-fructose-6-phosphate + Glyceraldehyde3-phosphate → D-Xylulose5-phosphate + D-Erythrose4-phosphate  (cytosol)
2. Sedoheptulose 1,7-bisphosphate D-glyceraldehyde-3-phosphate-lyase (rxn01334_c0), EC 4.1.2.-, 4.1.2.13
   Glycerone-phosphate + D-Erythrose4-phosphate → Sedoheptulose 1,7-bisphosphate  (cytosol)

L-lysine biosynthesis I
1. L-Aspartate-4-semialdehyde hydro-lyase (adding pyruvate and cyclizing) (rxn01644_c0), EC 4.2.1.52
   Pyruvate + L-Aspartate4-semialdehyde → 2 H2O + H+ + Dihydrodipicolinate  (cytosol)

Lipid A-core biosynthesis (E. coli K-12)
1. heptosyltransferase I (LPS core synthesis) (rxn08710_c0), EC 2.4.-.-
   3 H+ + kdo2-lipid a + ADP-L-glycero-D-manno-heptose → ADP + heptosyl-kdo2-lipidA  (cytosol)
2. heptosyltransferase II (LPS core synthesis) (rxn08711_c0), EC 2.-.-.-
   ADP-L-glycero-D-manno-heptose + heptosyl-kdo2-lipidA → ADP + heptosyl-heptosyl-kdo2-lipidA  (cytosol)

L-isoleucine degradation I
1. (S)-3-methyl-2-oxopentanoate:NAD+ 2-oxidoreductase (CoA-methylbutanoylating) (rxn02269_c0), EC 1.2.1.-, 1.2.1.25
   NAD + CoA + 3MOP → NADH + CO2 + 2-Methylbutyryl-CoA  (cytosol)

Cell Envelope Biosynthesis
1. fatty-acid-CoA thioesterase (tetradecenoate) (rxn08442_c0)
   H2O + Tetradecenoyl-CoA → CoA + 2 H+ + tetradecenoate  (cytosol)
2. acyl-[acyl-carrier-protein] synthetase  (n-C14:1) (rxn08015_c0), EC 6.2.1.20
   ATP + ACP + tetradecenoate → PPi + AMP + 2 H+ + Tetradecenoyl-ACP  (cytosol)

Nucleotide Salvage Pathway
1. Nucleoside triphosphate tripolyhydrolase (rxn09016_c0), EC 3.1.5.1
   Guanosine + Triphosphate → H2O + GTP  (cytosol)

superpathway of phospholipid biosynthesis I (bacteria)
1. acyl-CoA:sn-glycerol-3-phosphate 1-O-acyltransferase (rxn10204_c0), EC 2.3.1.15
   Glycerol-3-phosphate + strcoa → CoA + 1-octadecanoyl-sn-glycerol 3-phosphate  (cytosol)

heptadecane biosynthesis
1. stearate-[acyl-carrier-protein] ligase (rxn08019_c0), EC 6.2.1.20
   ATP + ocdca + ACP → PPi + AMP + 2 H+ + Octadecanoyl-ACP  (cytosol)

Teichoic acid biosynthesis
1. trans-hexaprenyltranstransferase (rxn03891_c0), EC 2.5.1.-, 2.5.1.30
   Isopentenyldiphosphate + all-trans-Hexaprenyl diphosphate → PPi + H+ + all-trans-Heptaprenyl diphosphate  (cytosol)

Toluene degradation
1. 4-Hydroxybenzaldehyde:NADP+ oxidoreductase (rxn00958_c0), EC 1.2.1.7
   H2O + NADP + p-Hydroxybenzaldehyde → NADPH + 2 H+ + 4-Hydroxybenzoate  (cytosol)